D-alanine biosynthesis in Christensenella hongkongensis

Class: Amino-acid biosynthesis. Proteins placed by automatic annotation (unreviewed entries).

Sub-pathway: D-alanine from L-alanine
Step 1 of 1: alanine racemase (EC 5.1.1.1). Genes: CHK_1278 (A0A0M2NJT5)
  L-alanine = D-alanine [RHEA:20249]
